orange1.1g030994m.g targets
Citrus sinensis, PlantRegMap

Method: promoter scan with the factor's binding motif, no further support

Genes with the motif in their promoter (900):
orange1.1g000046m.g, orange1.1g000053m.g, orange1.1g000194m.g, orange1.1g000208m.g, orange1.1g000241m.g, orange1.1g000570m.g, orange1.1g000589m.g, orange1.1g000686m.g, orange1.1g000687m.g, orange1.1g000758m.g, orange1.1g000785m.g, orange1.1g000812m.g, orange1.1g000918m.g, orange1.1g000944m.g, orange1.1g001013m.g, orange1.1g001034m.g, orange1.1g001061m.g, orange1.1g001111m.g, orange1.1g001116m.g, orange1.1g001118m.g, orange1.1g001123m.g, orange1.1g001249m.g, orange1.1g001323m.g, orange1.1g001349m.g, orange1.1g001375m.g,
orange1.1g001503m.g, orange1.1g001522m.g, orange1.1g001616m.g, orange1.1g001780m.g, orange1.1g001822m.g, orange1.1g001858m.g, orange1.1g001899m.g, orange1.1g001970m.g, orange1.1g002110m.g, orange1.1g002135m.g, orange1.1g002204m.g, orange1.1g002207m.g, orange1.1g002213m.g, orange1.1g002260m.g, orange1.1g002266m.g, orange1.1g002380m.g, orange1.1g002466m.g, orange1.1g002470m.g, orange1.1g002517m.g, orange1.1g002540m.g, orange1.1g002551m.g, orange1.1g002636m.g, orange1.1g002728m.g, orange1.1g002744m.g, orange1.1g002760m.g,
orange1.1g002772m.g, orange1.1g003088m.g, orange1.1g003100m.g, orange1.1g003169m.g, orange1.1g003458m.g, orange1.1g003612m.g, orange1.1g003622m.g, orange1.1g003654m.g, orange1.1g003810m.g, orange1.1g004089m.g, orange1.1g004129m.g, orange1.1g004145m.g, orange1.1g004160m.g, orange1.1g004163m.g, orange1.1g004245m.g, orange1.1g004279m.g, orange1.1g004349m.g, orange1.1g004377m.g, orange1.1g004403m.g, orange1.1g004476m.g, orange1.1g004560m.g, orange1.1g004592m.g, orange1.1g004684m.g, orange1.1g004730m.g, orange1.1g004862m.g,
orange1.1g005064m.g, orange1.1g005084m.g, orange1.1g005174m.g, orange1.1g005243m.g, orange1.1g005318m.g, orange1.1g005325m.g, orange1.1g005481m.g, orange1.1g005544m.g, orange1.1g005584m.g, orange1.1g005642m.g, orange1.1g005700m.g, orange1.1g005716m.g, orange1.1g005927m.g, orange1.1g005968m.g, orange1.1g005982m.g, orange1.1g006081m.g, orange1.1g006099m.g, orange1.1g006162m.g, orange1.1g006165m.g, orange1.1g006196m.g, orange1.1g006214m.g, orange1.1g006250m.g, orange1.1g006333m.g, orange1.1g006541m.g, orange1.1g006555m.g,
orange1.1g006641m.g, orange1.1g006694m.g, orange1.1g006789m.g, orange1.1g006853m.g, orange1.1g006891m.g, orange1.1g006927m.g, orange1.1g006969m.g, orange1.1g007033m.g, orange1.1g007148m.g, orange1.1g007192m.g, orange1.1g007230m.g, orange1.1g007271m.g, orange1.1g007321m.g, orange1.1g007383m.g, orange1.1g007400m.g, orange1.1g007507m.g, orange1.1g007518m.g, orange1.1g007611m.g, orange1.1g007633m.g, orange1.1g007775m.g, orange1.1g007940m.g, orange1.1g007976m.g, orange1.1g007982m.g, orange1.1g008129m.g, orange1.1g008223m.g,
orange1.1g008287m.g, orange1.1g008401m.g, orange1.1g008407m.g, orange1.1g008431m.g, orange1.1g008458m.g, orange1.1g008468m.g, orange1.1g008469m.g, orange1.1g008479m.g, orange1.1g008567m.g, orange1.1g008595m.g, orange1.1g008621m.g, orange1.1g008739m.g, orange1.1g008789m.g, orange1.1g008827m.g, orange1.1g008847m.g, orange1.1g008877m.g, orange1.1g008882m.g, orange1.1g008942m.g, orange1.1g008975m.g, orange1.1g008992m.g, orange1.1g009292m.g, orange1.1g009342m.g, orange1.1g009379m.g, orange1.1g009414m.g, orange1.1g009490m.g,
orange1.1g009532m.g, orange1.1g009561m.g, orange1.1g009612m.g, orange1.1g009645m.g, orange1.1g009663m.g, orange1.1g009728m.g, orange1.1g009957m.g, orange1.1g010036m.g, orange1.1g010051m.g, orange1.1g010101m.g, orange1.1g010127m.g, orange1.1g010169m.g, orange1.1g010193m.g, orange1.1g010204m.g, orange1.1g010403m.g, orange1.1g010456m.g, orange1.1g010577m.g, orange1.1g010586m.g, orange1.1g010589m.g, orange1.1g010625m.g, orange1.1g010784m.g, orange1.1g010855m.g, orange1.1g010859m.g, orange1.1g010906m.g, orange1.1g010984m.g,
orange1.1g010995m.g, orange1.1g011068m.g, orange1.1g011093m.g, orange1.1g011112m.g, orange1.1g011199m.g, orange1.1g011201m.g, orange1.1g011260m.g, orange1.1g011345m.g, orange1.1g011370m.g, orange1.1g011452m.g, orange1.1g011642m.g, orange1.1g011766m.g, orange1.1g011821m.g, orange1.1g011833m.g, orange1.1g012045m.g, orange1.1g012200m.g, orange1.1g012239m.g, orange1.1g012264m.g, orange1.1g012292m.g, orange1.1g012400m.g, orange1.1g012436m.g, orange1.1g012511m.g, orange1.1g012629m.g, orange1.1g012686m.g, orange1.1g012778m.g,
orange1.1g012984m.g, orange1.1g013021m.g, orange1.1g013150m.g, orange1.1g013180m.g, orange1.1g013274m.g, orange1.1g013303m.g, orange1.1g013319m.g, orange1.1g013587m.g, orange1.1g013697m.g, orange1.1g013727m.g, orange1.1g013740m.g, orange1.1g013813m.g, orange1.1g013841m.g, orange1.1g013888m.g, orange1.1g013948m.g, orange1.1g013957m.g, orange1.1g014044m.g, orange1.1g014092m.g, orange1.1g014104m.g, orange1.1g014318m.g, orange1.1g014471m.g, orange1.1g014891m.g, orange1.1g014897m.g, orange1.1g014928m.g, orange1.1g014946m.g,
orange1.1g014956m.g, orange1.1g014982m.g, orange1.1g015328m.g, orange1.1g015333m.g, orange1.1g015354m.g, orange1.1g015416m.g, orange1.1g015440m.g, orange1.1g015442m.g, orange1.1g015454m.g, orange1.1g015513m.g, orange1.1g015582m.g, orange1.1g015627m.g, orange1.1g015649m.g, orange1.1g015673m.g, orange1.1g015761m.g, orange1.1g015882m.g, orange1.1g015964m.g, orange1.1g015985m.g, orange1.1g015986m.g, orange1.1g015994m.g, orange1.1g016003m.g, orange1.1g016046m.g, orange1.1g016078m.g, orange1.1g016103m.g, orange1.1g016151m.g,
orange1.1g016157m.g, orange1.1g016202m.g, orange1.1g016333m.g, orange1.1g016365m.g, orange1.1g016367m.g, orange1.1g016426m.g, orange1.1g016457m.g, orange1.1g016526m.g, orange1.1g016536m.g, orange1.1g016574m.g, orange1.1g016631m.g, orange1.1g016687m.g, orange1.1g016692m.g, orange1.1g016704m.g, orange1.1g016733m.g, orange1.1g016852m.g, orange1.1g016893m.g, orange1.1g016967m.g, orange1.1g016976m.g, orange1.1g016978m.g, orange1.1g017024m.g, orange1.1g017153m.g, orange1.1g017171m.g, orange1.1g017293m.g, orange1.1g017369m.g,
orange1.1g017448m.g, orange1.1g017474m.g, orange1.1g017566m.g, orange1.1g017608m.g, orange1.1g017664m.g, orange1.1g017810m.g, orange1.1g017884m.g, orange1.1g017909m.g, orange1.1g017913m.g, orange1.1g017921m.g, orange1.1g017934m.g, orange1.1g017946m.g, orange1.1g018097m.g, orange1.1g018210m.g, orange1.1g018218m.g, orange1.1g018299m.g, orange1.1g018472m.g, orange1.1g018489m.g, orange1.1g018508m.g, orange1.1g018539m.g, orange1.1g018607m.g, orange1.1g018623m.g, orange1.1g018628m.g, orange1.1g018691m.g, orange1.1g018747m.g,
orange1.1g018770m.g, orange1.1g018839m.g, orange1.1g018854m.g, orange1.1g018992m.g, orange1.1g019014m.g, orange1.1g019043m.g, orange1.1g019063m.g, orange1.1g019454m.g, orange1.1g019479m.g, orange1.1g019533m.g, orange1.1g019677m.g, orange1.1g019765m.g, orange1.1g019829m.g, orange1.1g019841m.g, orange1.1g019873m.g, orange1.1g020106m.g, orange1.1g020171m.g, orange1.1g020268m.g, orange1.1g020275m.g, orange1.1g020397m.g, orange1.1g020491m.g, orange1.1g020632m.g, orange1.1g020645m.g, orange1.1g020801m.g, orange1.1g020901m.g,
orange1.1g020948m.g, orange1.1g020949m.g, orange1.1g021151m.g, orange1.1g021162m.g, orange1.1g021320m.g, orange1.1g021381m.g, orange1.1g021425m.g, orange1.1g021546m.g, orange1.1g021610m.g, orange1.1g021693m.g, orange1.1g021704m.g, orange1.1g021881m.g, orange1.1g021957m.g, orange1.1g022029m.g, orange1.1g022067m.g, orange1.1g022095m.g, orange1.1g022289m.g, orange1.1g022374m.g, orange1.1g022534m.g, orange1.1g022600m.g, orange1.1g022728m.g, orange1.1g022802m.g, orange1.1g022951m.g, orange1.1g023151m.g, orange1.1g023212m.g,
orange1.1g023360m.g, orange1.1g023487m.g, orange1.1g023572m.g, orange1.1g023598m.g, orange1.1g023803m.g, orange1.1g023850m.g, orange1.1g023902m.g, orange1.1g023910m.g, orange1.1g024132m.g, orange1.1g024226m.g, orange1.1g024230m.g, orange1.1g024389m.g, orange1.1g024406m.g, orange1.1g024490m.g, orange1.1g024656m.g, orange1.1g024760m.g, orange1.1g024800m.g, orange1.1g024871m.g, orange1.1g024997m.g, orange1.1g025076m.g, orange1.1g025105m.g, orange1.1g025224m.g, orange1.1g025311m.g, orange1.1g025319m.g, orange1.1g025401m.g,
orange1.1g025615m.g, orange1.1g025630m.g, orange1.1g025691m.g, orange1.1g025814m.g, orange1.1g025843m.g, orange1.1g025987m.g, orange1.1g026052m.g, orange1.1g026103m.g, orange1.1g026111m.g, orange1.1g026171m.g, orange1.1g026189m.g, orange1.1g026240m.g, orange1.1g026272m.g, orange1.1g026428m.g, orange1.1g026541m.g, orange1.1g026553m.g, orange1.1g026687m.g, orange1.1g026764m.g, orange1.1g026806m.g, orange1.1g026809m.g, orange1.1g026837m.g, orange1.1g026861m.g, orange1.1g026963m.g, orange1.1g027033m.g, orange1.1g027034m.g,
orange1.1g027044m.g, orange1.1g027111m.g, orange1.1g027147m.g, orange1.1g027214m.g, orange1.1g027224m.g, orange1.1g027236m.g, orange1.1g027312m.g, orange1.1g027328m.g, orange1.1g027358m.g, orange1.1g027442m.g, orange1.1g027501m.g, orange1.1g027535m.g, orange1.1g027726m.g, orange1.1g027733m.g, orange1.1g027842m.g, orange1.1g027937m.g, orange1.1g027944m.g, orange1.1g027945m.g, orange1.1g027975m.g, orange1.1g028051m.g, orange1.1g028060m.g, orange1.1g028071m.g, orange1.1g028145m.g, orange1.1g028177m.g, orange1.1g028209m.g,
orange1.1g028358m.g, orange1.1g028364m.g, orange1.1g028393m.g, orange1.1g028405m.g, orange1.1g028417m.g, orange1.1g028445m.g, orange1.1g028490m.g, orange1.1g028507m.g, orange1.1g028701m.g, orange1.1g028743m.g, orange1.1g028781m.g, orange1.1g028829m.g, orange1.1g028931m.g, orange1.1g029016m.g, orange1.1g029059m.g, orange1.1g029129m.g, orange1.1g029174m.g, orange1.1g029220m.g, orange1.1g029264m.g, orange1.1g029367m.g, orange1.1g029397m.g, orange1.1g029444m.g, orange1.1g029549m.g, orange1.1g029673m.g, orange1.1g029683m.g,
orange1.1g029824m.g, orange1.1g030068m.g, orange1.1g030286m.g, orange1.1g030422m.g, orange1.1g030500m.g, orange1.1g030665m.g, orange1.1g030672m.g, orange1.1g030750m.g, orange1.1g030909m.g, orange1.1g030910m.g, orange1.1g030994m.g, orange1.1g031135m.g, orange1.1g031225m.g, orange1.1g031262m.g, orange1.1g031389m.g, orange1.1g031407m.g, orange1.1g031416m.g, orange1.1g031593m.g, orange1.1g031651m.g, orange1.1g031693m.g, orange1.1g031791m.g, orange1.1g031798m.g, orange1.1g031980m.g, orange1.1g032039m.g, orange1.1g032147m.g,
orange1.1g032189m.g, orange1.1g032258m.g, orange1.1g032259m.g, orange1.1g032280m.g, orange1.1g032326m.g, orange1.1g032433m.g, orange1.1g032554m.g, orange1.1g032662m.g, orange1.1g032694m.g, orange1.1g032720m.g, orange1.1g032769m.g, orange1.1g032828m.g, orange1.1g032881m.g, orange1.1g032932m.g, orange1.1g033056m.g, orange1.1g033117m.g, orange1.1g033119m.g, orange1.1g033250m.g, orange1.1g033313m.g, orange1.1g033563m.g, orange1.1g033663m.g, orange1.1g033698m.g, orange1.1g033759m.g, orange1.1g033842m.g, orange1.1g033872m.g,
orange1.1g033936m.g, orange1.1g033963m.g, orange1.1g033992m.g, orange1.1g034002m.g, orange1.1g034143m.g, orange1.1g034223m.g, orange1.1g034248m.g, orange1.1g034254m.g, orange1.1g034280m.g, orange1.1g034283m.g, orange1.1g034387m.g, orange1.1g034403m.g, orange1.1g034429m.g, orange1.1g034471m.g, orange1.1g034529m.g, orange1.1g034543m.g, orange1.1g034647m.g, orange1.1g034796m.g, orange1.1g034854m.g, orange1.1g034959m.g, orange1.1g034960m.g, orange1.1g035081m.g, orange1.1g035138m.g, orange1.1g035165m.g, orange1.1g035172m.g,
orange1.1g035217m.g, orange1.1g035249m.g, orange1.1g035296m.g, orange1.1g035372m.g, orange1.1g035544m.g, orange1.1g035629m.g, orange1.1g035636m.g, orange1.1g035637m.g, orange1.1g035703m.g, orange1.1g035714m.g, orange1.1g035778m.g, orange1.1g035779m.g, orange1.1g035781m.g, orange1.1g035854m.g, orange1.1g035945m.g, orange1.1g035966m.g, orange1.1g036032m.g, orange1.1g036039m.g, orange1.1g036046m.g, orange1.1g036055m.g, orange1.1g036063m.g, orange1.1g036178m.g, orange1.1g036246m.g, orange1.1g036283m.g, orange1.1g036378m.g,
orange1.1g036407m.g, orange1.1g036416m.g, orange1.1g036463m.g, orange1.1g036554m.g, orange1.1g036632m.g, orange1.1g036666m.g, orange1.1g036673m.g, orange1.1g036686m.g, orange1.1g036714m.g, orange1.1g036745m.g, orange1.1g036757m.g, orange1.1g036760m.g, orange1.1g036954m.g, orange1.1g036981m.g, orange1.1g037017m.g, orange1.1g037068m.g, orange1.1g037152m.g, orange1.1g037191m.g, orange1.1g037192m.g, orange1.1g037206m.g, orange1.1g037238m.g, orange1.1g037255m.g, orange1.1g037266m.g, orange1.1g037269m.g, orange1.1g037272m.g,
orange1.1g037288m.g, orange1.1g037290m.g, orange1.1g037312m.g, orange1.1g037367m.g, orange1.1g037392m.g, orange1.1g037403m.g, orange1.1g037421m.g, orange1.1g037458m.g, orange1.1g037470m.g, orange1.1g037504m.g, orange1.1g037528m.g, orange1.1g037552m.g, orange1.1g037584m.g, orange1.1g037626m.g, orange1.1g037629m.g, orange1.1g037644m.g, orange1.1g037670m.g, orange1.1g037673m.g, orange1.1g037758m.g, orange1.1g037765m.g, orange1.1g037798m.g, orange1.1g037836m.g, orange1.1g037850m.g, orange1.1g038048m.g, orange1.1g038087m.g,
orange1.1g038121m.g, orange1.1g038124m.g, orange1.1g038133m.g, orange1.1g038159m.g, orange1.1g038161m.g, orange1.1g038285m.g, orange1.1g038309m.g, orange1.1g038325m.g, orange1.1g038336m.g, orange1.1g038352m.g, orange1.1g038362m.g, orange1.1g038391m.g, orange1.1g038405m.g, orange1.1g038409m.g, orange1.1g038433m.g, orange1.1g038565m.g, orange1.1g038571m.g, orange1.1g038604m.g, orange1.1g038611m.g, orange1.1g038669m.g, orange1.1g038673m.g, orange1.1g038715m.g, orange1.1g038730m.g, orange1.1g038741m.g, orange1.1g038874m.g,
orange1.1g038895m.g, orange1.1g038934m.g, orange1.1g038942m.g, orange1.1g038956m.g, orange1.1g038972m.g, orange1.1g038973m.g, orange1.1g039045m.g, orange1.1g039104m.g, orange1.1g039114m.g, orange1.1g039118m.g, orange1.1g039398m.g, orange1.1g039484m.g, orange1.1g039493m.g, orange1.1g039581m.g, orange1.1g039631m.g, orange1.1g039674m.g, orange1.1g039708m.g, orange1.1g039779m.g, orange1.1g039791m.g, orange1.1g039966m.g, orange1.1g039969m.g, orange1.1g040048m.g, orange1.1g040143m.g, orange1.1g040147m.g, orange1.1g040175m.g,
orange1.1g040188m.g, orange1.1g040255m.g, orange1.1g040456m.g, orange1.1g040524m.g, orange1.1g040569m.g, orange1.1g040572m.g, orange1.1g040599m.g, orange1.1g040600m.g, orange1.1g040691m.g, orange1.1g040728m.g, orange1.1g040744m.g, orange1.1g040775m.g, orange1.1g040832m.g, orange1.1g040917m.g, orange1.1g040956m.g, orange1.1g040991m.g, orange1.1g041014m.g, orange1.1g041038m.g, orange1.1g041152m.g, orange1.1g041188m.g, orange1.1g041189m.g, orange1.1g041237m.g, orange1.1g041264m.g, orange1.1g041279m.g, orange1.1g041329m.g,
orange1.1g041331m.g, orange1.1g041349m.g, orange1.1g041385m.g, orange1.1g041504m.g, orange1.1g041511m.g, orange1.1g041516m.g, orange1.1g041667m.g, orange1.1g041707m.g, orange1.1g041720m.g, orange1.1g041722m.g, orange1.1g041914m.g, orange1.1g041937m.g, orange1.1g041976m.g, orange1.1g042021m.g, orange1.1g042074m.g, orange1.1g042131m.g, orange1.1g042145m.g, orange1.1g042174m.g, orange1.1g042215m.g, orange1.1g042237m.g, orange1.1g042246m.g, orange1.1g042250m.g, orange1.1g042288m.g, orange1.1g042344m.g, orange1.1g042351m.g,
orange1.1g042376m.g, orange1.1g042383m.g, orange1.1g042442m.g, orange1.1g042490m.g, orange1.1g042521m.g, orange1.1g042565m.g, orange1.1g042574m.g, orange1.1g042673m.g, orange1.1g042695m.g, orange1.1g042742m.g, orange1.1g042755m.g, orange1.1g042756m.g, orange1.1g042773m.g, orange1.1g042792m.g, orange1.1g042808m.g, orange1.1g042855m.g, orange1.1g042911m.g, orange1.1g042947m.g, orange1.1g043021m.g, orange1.1g043047m.g, orange1.1g043049m.g, orange1.1g043078m.g, orange1.1g043122m.g, orange1.1g043246m.g, orange1.1g043332m.g,
orange1.1g043402m.g, orange1.1g043418m.g, orange1.1g043423m.g, orange1.1g043430m.g, orange1.1g043440m.g, orange1.1g043456m.g, orange1.1g043490m.g, orange1.1g043529m.g, orange1.1g043551m.g, orange1.1g043568m.g, orange1.1g043736m.g, orange1.1g043753m.g, orange1.1g043756m.g, orange1.1g043847m.g, orange1.1g043852m.g, orange1.1g043860m.g, orange1.1g043867m.g, orange1.1g043907m.g, orange1.1g043914m.g, orange1.1g043968m.g, orange1.1g043995m.g, orange1.1g044010m.g, orange1.1g044023m.g, orange1.1g044041m.g, orange1.1g044057m.g,
orange1.1g044066m.g, orange1.1g044111m.g, orange1.1g044146m.g, orange1.1g044203m.g, orange1.1g044274m.g, orange1.1g044301m.g, orange1.1g044317m.g, orange1.1g044318m.g, orange1.1g044324m.g, orange1.1g044358m.g, orange1.1g044367m.g, orange1.1g044405m.g, orange1.1g044417m.g, orange1.1g044463m.g, orange1.1g044471m.g, orange1.1g044473m.g, orange1.1g044568m.g, orange1.1g044575m.g, orange1.1g044582m.g, orange1.1g044593m.g, orange1.1g044617m.g, orange1.1g044645m.g, orange1.1g044696m.g, orange1.1g044720m.g, orange1.1g044767m.g,
orange1.1g044780m.g, orange1.1g044805m.g, orange1.1g044813m.g, orange1.1g044832m.g, orange1.1g044837m.g, orange1.1g044892m.g, orange1.1g044897m.g, orange1.1g044921m.g, orange1.1g044996m.g, orange1.1g045000m.g, orange1.1g045002m.g, orange1.1g045014m.g, orange1.1g045213m.g, orange1.1g045315m.g, orange1.1g045324m.g, orange1.1g045335m.g, orange1.1g045399m.g, orange1.1g045407m.g, orange1.1g045475m.g, orange1.1g045485m.g, orange1.1g045489m.g, orange1.1g045503m.g, orange1.1g045574m.g, orange1.1g045610m.g, orange1.1g045650m.g,
orange1.1g045684m.g, orange1.1g045711m.g, orange1.1g045754m.g, orange1.1g045783m.g, orange1.1g045794m.g, orange1.1g045799m.g, orange1.1g045827m.g, orange1.1g045830m.g, orange1.1g045986m.g, orange1.1g046000m.g, orange1.1g046001m.g, orange1.1g046008m.g, orange1.1g046011m.g, orange1.1g046037m.g, orange1.1g046095m.g, orange1.1g046097m.g, orange1.1g046141m.g, orange1.1g046166m.g, orange1.1g046189m.g, orange1.1g046216m.g, orange1.1g046217m.g, orange1.1g046219m.g, orange1.1g046240m.g, orange1.1g046287m.g, orange1.1g046353m.g,
orange1.1g046387m.g, orange1.1g046392m.g, orange1.1g046414m.g, orange1.1g046463m.g, orange1.1g046502m.g, orange1.1g046545m.g, orange1.1g046548m.g, orange1.1g046567m.g, orange1.1g046592m.g, orange1.1g046598m.g, orange1.1g046616m.g, orange1.1g046633m.g, orange1.1g046662m.g, orange1.1g046700m.g, orange1.1g046721m.g, orange1.1g046777m.g, orange1.1g046783m.g, orange1.1g046797m.g, orange1.1g046827m.g, orange1.1g046836m.g, orange1.1g046867m.g, orange1.1g046871m.g, orange1.1g046928m.g, orange1.1g047014m.g, orange1.1g047072m.g,
orange1.1g047083m.g, orange1.1g047144m.g, orange1.1g047168m.g, orange1.1g047180m.g, orange1.1g047194m.g, orange1.1g047277m.g, orange1.1g047297m.g, orange1.1g047368m.g, orange1.1g047369m.g, orange1.1g047450m.g, orange1.1g047530m.g, orange1.1g047665m.g, orange1.1g047703m.g, orange1.1g047760m.g, orange1.1g047764m.g, orange1.1g047765m.g, orange1.1g047790m.g, orange1.1g047809m.g, orange1.1g047819m.g, orange1.1g047918m.g, orange1.1g047938m.g, orange1.1g047953m.g, orange1.1g047964m.g, orange1.1g047989m.g, orange1.1g048028m.g,
orange1.1g048035m.g, orange1.1g048058m.g, orange1.1g048063m.g, orange1.1g048162m.g, orange1.1g048183m.g, orange1.1g048188m.g, orange1.1g048199m.g, orange1.1g048257m.g, orange1.1g048302m.g, orange1.1g048314m.g, orange1.1g048322m.g, orange1.1g048346m.g, orange1.1g048358m.g, orange1.1g048384m.g, orange1.1g048391m.g, orange1.1g048425m.g, orange1.1g048437m.g, orange1.1g048444m.g, orange1.1g048490m.g, orange1.1g048552m.g, orange1.1g048564m.g, orange1.1g048642m.g, orange1.1g048701m.g, orange1.1g048728m.g, orange1.1g048735m.g
